Tetrahydrofolylpolyglutamate biosynthesis in Hucho hucho

Class: Cofactor biosynthesis. Proteins placed by automatic annotation (unreviewed entries).

Member: tetrahydrofolate synthase (EC 6.3.2.17). Genes: ENSHHUG00000040329.1 (A0A4W5PUA9), ENSHHUG00000050379.1 (A0A4W5RAX5)
  (6S)-5,6,7,8-tetrahydrofolyl-(gamma-L-Glu)(n) + L-glutamate + ATP = (6S)-5,6,7,8-tetrahydrofolyl-(gamma-L-Glu)(n+1) + ADP + phosphate + H(+) [RHEA:10580]
